cycloartenol biosynthesis

Organism: Cicer arietinum ICC4958
Source: Carietinum_icc4958Cyc enzyme list, placed on PMN pathways by enzyme name (computationally predicted pathway/genome database)

Identifier: PWY-8028
Pathway class: Sterol Biosynthesis; Triterpenoid Biosynthesis
Linked pathways: cycloartenol -> ergosterol biosynthesis II; (3S)-2,3-epoxy-2,3-dihydrosqualene -> epoxysqualene biosynthesis
Evidence in the reference record: experimental
References: PMID 18154734

Summary (from the reference record of this pathway):
Oxidosqualene cyclases (OSCs) are among the most conserved sterol bosynthetic enzymes at the sequence level, and homologues have been detected in all species capable of sterol synthesis. There are two main types of sterols-producing OSCs based on the end product of the cyclization: EC 5.4.99.7, lanosterol synthase, which is found in animals, fungi, choanozoa, trypanosomatids, dinoflagellates, and some bacteria such as Methylococcus capsulatus; and EC 5.4.99.8, cycloartenol synthase, which is found in higher plants, red and green algae, amoebozoa, diatoms, euglenids, heterolobosea and some bacteria such as Stigmatella aurantiaca (see cycloartenol biosynthesis) [PMID 12519197, 24596261]. A rare third type is EC 5.4.99.47, parkeol synthase [PMID 21526825]. The reaction catalyzed by OSCs is remarkably complex [PMID 16754609]. The key steps in the cyclization include: 1. Positioning of squalene 2,3-epoxide in a prefolded configuration within the active site. 2. Protonation of the epoxide group by a catalytic acid. 3. Ring formation, during which cation intermediates are stabilized by cation–π interactions with aromatic residues of the active site, followed by migration of the cation out to C20. 4. Skeletal rearrangement via hydride- and methyl-shifts (largely spontaneous) as the proton migrates back to a region of high π-electron density around the B/C rings. 5. Deprotonation by basic residues to quench the final protosteryl cation; the position of the deprotonation determines the OSC product (lanosterol versus cycloartenol). It has been proposed that the ancestral sterol biosynthesis pathway produced cycloartenol as a final product, and that the evolution of the pathway beyond cycloartenol took place only as a result of the rising concentrations of oxygen in the atmosphere following the onset of photosynthesis [PMID 9383366].

Steps:
1. (3S)-2,3-epoxy-2,3-dihydrosqualene => cycloartenol (EC 5.4.99.8; CYCLOARTENOL-SYNTHASE-RXN)
   enzyme: cycloartenol synthase, encoded by Ca_23145, Ca_24146, Ca_06404, Ca_18751, Ca_23143

Genes (5): Ca_23145, Ca_24146, Ca_06404, Ca_18751, Ca_23143
